Glycine biosynthesis in Rathayibacter toxicus

Class: Amino-acid biosynthesis. Proteins placed by automatic annotation (unreviewed entries).

Sub-pathway: glycine from L-serine
Step 1 of 1: glycine hydroxymethyltransferase (EC 2.1.2.1). Genes: glyA (VT73_04160, A0A0C5BDD0)
  (6R)-5,10-methylene-5,6,7,8-tetrahydrofolate + glycine + H2O = (6S)-5,6,7,8-tetrahydrofolate + L-serine [RHEA:15481]
